Ubiquinone biosynthesis in Sulfurimonas lithotrophica

Class: Cofactor biosynthesis. Proteins placed by automatic annotation (unreviewed entries).

Member: demethylmenaquinone methyltransferase (EC 2.1.1.163). Genes: ubiE (FJR48_07225, A0A5P8P1J8)
  a 2-demethylmenaquinol + S-adenosyl-L-methionine = a menaquinol + S-adenosyl-L-homocysteine + H(+) [RHEA:42640]
